# Quorum sensing - Pseudomonas kurunegalensis
KEGG pathway pkk02024
Organism: Pseudomonas kurunegalensis (Prokaryotes > Bacteria > other Gammaproteobacteria > Pseudomonas)
Projected from a reference pathway through KEGG orthologs, so not all of it need apply to this organism.
Class: Cellular Processes > Cellular community - prokaryotes

## Interactions and regulation (reference wiring, genes placed by orthology)
Key: -> activation, -| inhibition, => induced expression, =| repressed expression, --- binding, -+- dissociation, ..> indirect effect, -/- lost interaction, ... state change.
QQ992_14875 [qseC]/QQ992_19505 [qseC] -> QQ992_14880 [qseB]/QQ992_19510 [qseB]; QQ992_19155 [kdpE] (phosphorylation)
crp => zur

## Genes
hfq (QQ992_25415): RNA chaperone Hfq [K03666]
trpE (QQ992_02365): anthranilate synthase component I [K01657; EC 4.1.3.27]
QQ992_02375: aminodeoxychorismate/anthranilate synthase component II [K01658; EC 4.1.3.27]
QQ992_07460: 3-deoxy-7-phosphoheptulonate synthase class II [K01626; EC 2.5.1.54]
QQ992_09500: 3-deoxy-7-phosphoheptulonate synthase [K01626; EC 2.5.1.54]
QQ992_13585: 3-deoxy-7-phosphoheptulonate synthase [K01626; EC 2.5.1.54]
QQ992_14875: ATP-binding protein [K07645; EC 2.7.13.3]
QQ992_19505: ATP-binding protein [K07645; EC 2.7.13.3]
QQ992_14880: response regulator [K07666]
QQ992_19510: response regulator transcription factor [K07666]
QQ992_19155: response regulator [K07667]
trbJ (QQ992_01975): P-type conjugative transfer protein TrbJ [K20266]
trbL (QQ992_01970): P-type conjugative transfer protein TrbL [K07344]
QQ992_02340: ABC transporter substrate-binding protein [K02055]
QQ992_05735: ABC transporter substrate-binding protein [K02055]
QQ992_06680: extracellular solute-binding protein [K02055]
QQ992_10830: extracellular solute-binding protein [K02055]
QQ992_12850: ABC transporter substrate-binding protein [K02055]
QQ992_12870: ABC transporter substrate-binding protein [K02055]
QQ992_15635: polyamine ABC transporter substrate-binding protein [K02055]
QQ992_16250: ABC transporter substrate-binding protein [K02055]
QQ992_02350: ABC transporter permease [K02053]
QQ992_05720: ABC transporter permease [K02053]
QQ992_06665: ABC transporter permease [K02053]
QQ992_12865: ABC transporter permease [K02053]
QQ992_15615: ABC transporter permease [K02053]
QQ992_16260: ABC transporter permease [K02053]
QQ992_02345: ABC transporter permease [K02054]
QQ992_05725: ABC transporter permease [K02054]
QQ992_06670: ABC transporter permease subunit [K02054]
QQ992_12860: ABC transporter permease [K02054]
QQ992_15610: ABC transporter permease [K02054]
QQ992_16255: ABC transporter permease [K02054]
QQ992_02335: ABC transporter ATP-binding protein [K02052]
QQ992_05730: ABC transporter ATP-binding protein [K02052]
QQ992_06660: ABC transporter ATP-binding protein [K02052]
QQ992_12855: ABC transporter ATP-binding protein [K02052]
QQ992_15605: ABC transporter ATP-binding protein [K02052]
QQ992_16265: ABC transporter ATP-binding protein [K02052]
QQ992_03465: ABC transporter substrate-binding protein [K01999]
QQ992_05910: ABC transporter substrate-binding protein [K01999]
QQ992_05915: ABC transporter substrate-binding protein [K01999]
QQ992_10445: branched-chain amino acid ABC transporter substrate-binding protein [K01999]
QQ992_15555: transporter substrate-binding domain-containing protein [K01999]
QQ992_22135: branched-chain amino acid ABC transporter substrate-binding protein [K01999]
QQ992_25290: branched-chain amino acid ABC transporter substrate-binding protein [K01999]
QQ992_03460: branched-chain amino acid ABC transporter permease [K01997]
QQ992_05900: branched-chain amino acid ABC transporter permease [K01997]
QQ992_10450: branched-chain amino acid ABC transporter permease [K01997]
livH (QQ992_22140): high-affinity branched-chain amino acid ABC transporter permease LivH [K01997]
QQ992_25285: branched-chain amino acid ABC transporter permease LivH [K01997]
QQ992_03455: branched-chain amino acid ABC transporter permease [K01998]
QQ992_05905: branched-chain amino acid ABC transporter permease [K01998]
QQ992_10455: ABC transporter ATP-binding protein [K01998]
QQ992_22145: high-affinity branched-chain amino acid ABC transporter permease LivM [K01998]
livM (QQ992_25280): high-affinity branched-chain amino acid ABC transporter permease LivM [K01998]
QQ992_03450: ABC transporter ATP-binding protein [K01995]
QQ992_05895: ABC transporter ATP-binding protein [K01995]
QQ992_10460: ABC transporter ATP-binding protein [K01995]
livG (QQ992_22150): high-affinity branched-chain amino acid ABC transporter ATP-binding protein LivG [K01995]
QQ992_25275: ATP-binding cassette domain-containing protein [K01995]
QQ992_03445: ABC transporter ATP-binding protein [K01996]
QQ992_05920: ABC transporter ATP-binding protein [K01996]
QQ992_10465: ABC transporter ATP-binding protein [K01996]
QQ992_22155: ABC transporter ATP-binding protein [K01996]
QQ992_25270: ABC transporter ATP-binding protein [K01996]
QQ992_04455: Ig-like domain-containing protein [K20276]
fadD1 (QQ992_20935): long-chain-fatty-acid--CoA ligase FadD1 [K01897; EC 6.2.1.3]
fadD2 (QQ992_20940): long-chain-fatty-acid--CoA ligase FadD2 [K01897; EC 6.2.1.3]
crp (QQ992_02395): cAMP-activated global transcriptional regulator CRP [K10914]
zur (QQ992_00365): zinc uptake transcriptional repressor Zur [K09823]
ribA (QQ992_02920): GTP cyclohydrolase II [K01497; EC 3.5.4.25]
ribD (QQ992_02880): bifunctional diaminohydroxyphosphoribosylaminopyrimidine deaminase/5-amino-6-(5-phosphoribosylamino)uracil reductase RibD [K11752; EC 3.5.4.26, 1.1.1.193]
QQ992_11160: DMT family transporter [K09936]
QQ992_08210: efflux RND transporter periplasmic adaptor subunit [K18306]
QQ992_08215: MexW/MexI family multidrug efflux RND transporter permease subunit [K18307]
QQ992_11040: efflux transporter outer membrane subunit [K18139]
QQ992_11295: efflux transporter outer membrane subunit [K18139]
QQ992_19435: efflux transporter outer membrane subunit [K18139]
QQ992_22920: AdeC/AdeK/OprM family multidrug efflux complex outer membrane factor [K18139]
QQ992_23710: efflux transporter outer membrane subunit [K18139]
QQ992_10090: ABC transporter substrate-binding protein [K02035]
QQ992_10120: ABC transporter substrate-binding protein [K02035]
QQ992_15015: ABC transporter substrate-binding protein [K02035]
QQ992_18110: ABC transporter substrate-binding protein [K02035]
QQ992_18120: ABC transporter substrate-binding protein [K02035]
QQ992_10095: ABC transporter permease [K02033]
QQ992_15020: ABC transporter permease [K02033]
QQ992_18115: ABC transporter permease [K02033]
QQ992_10100: ABC transporter permease [K02034]
QQ992_15025: ABC transporter permease [K02034]
QQ992_18105: ABC transporter permease [K02034]
QQ992_10105: ABC transporter ATP-binding protein [K02031]
QQ992_15030: ABC transporter ATP-binding protein [K02031]
QQ992_18100: ABC transporter ATP-binding protein [K02031]
QQ992_18095: ABC transporter ATP-binding protein [K02032]
yidC (QQ992_27935): membrane protein insertase YidC [K03217]
secE (QQ992_02515): preprotein translocase subunit SecE [K03073]
secG (QQ992_24420): preprotein translocase subunit SecG [K03075]
secY (QQ992_02680): preprotein translocase subunit SecY [K03076]
yajC (QQ992_04625): preprotein translocase subunit YajC [K03210]
secA (QQ992_23295): preprotein translocase subunit SecA [K03070; EC 7.4.2.8]
ftsY (QQ992_26550): signal recognition particle-docking protein FtsY [K03110]
secB (QQ992_26200): protein-export chaperone SecB [K03071]
ffh (QQ992_05625): signal recognition particle protein [K03106; EC 3.6.5.4]
